L-isoleucine biosynthesis in Roseivivax isoporae LMG 25204

Class: Amino-acid biosynthesis. Proteins placed by automatic annotation (unreviewed entries).

Sub-pathway: 2-oxobutanoate from L-threonine
Step 1 of 1: threonine ammonia-lyase (EC 4.3.1.19). Genes: ilvA (RISW2_22375, X7FAA2)
  L-threonine = 2-oxobutanoate + NH4(+) [RHEA:22108]

Sub-pathway: 2-oxobutanoate from pyruvate
Step 1 of 3: (R)-citramalate synthase (EC 2.3.3.21). Genes: RISW2_07815 (X7FFA3)
  pyruvate + acetyl-CoA + H2O = (3R)-citramalate + CoA + H(+) [RHEA:19045]

Sub-pathway: L-isoleucine from 2-oxobutanoate
Step 1 of 4: acetolactate synthase (EC 2.2.1.6). Genes: RISW2_07870 (X7FD23), RISW2_07860 (X7FD83)
  2 pyruvate + H(+) = (2S)-2-acetolactate + CO2 [RHEA:25249]
Step 2 of 4: ketol-acid reductoisomerase (NADP(+)) (EC 1.1.1.86); ketol-acid reductoisomerase [NAD(P)(+)] (EC 1.1.1.383). Genes: ilvC (RISW2_21105, X7FCH0)
  (2R)-2,3-dihydroxy-3-methylbutanoate + NADP(+) = (2S)-2-acetolactate + NADPH + H(+) [RHEA:22068]
  (2R,3R)-2,3-dihydroxy-3-methylpentanoate + NADP(+) = (S)-2-ethyl-2-hydroxy-3-oxobutanoate + NADPH + H(+) [RHEA:13493]
Step 3 of 4: dihydroxy-acid dehydratase (EC 4.2.1.9). Genes: ilvD (RISW2_10480, X7F704)
  (2R,3R)-2,3-dihydroxy-3-methylpentanoate = (S)-3-methyl-2-oxopentanoate + H2O [RHEA:27694]
  (2R)-2,3-dihydroxy-3-methylbutanoate = 3-methyl-2-oxobutanoate + H2O [RHEA:24809]
Step 4 of 4: branched-chain-amino-acid transaminase (EC 2.6.1.42). Genes: ilvE (RISW2_10225, X7F5I1)
  L-leucine + 2-oxoglutarate = 4-methyl-2-oxopentanoate + L-glutamate [RHEA:18321]
  L-isoleucine + 2-oxoglutarate = (S)-3-methyl-2-oxopentanoate + L-glutamate [RHEA:24801]
  L-valine + 2-oxoglutarate = 3-methyl-2-oxobutanoate + L-glutamate [RHEA:24813]
